ecHepG2_batch (ecModels, ecHepG2): Keratan sulfate biosynthesis (part 2 of 2)
Organism: Homo sapiens
303 reactions and 19 genes.

157. (No3)
   5.4616e-08 prot_O43286 [extracellular] + pmet_HMR_7346 [Golgi apparatus] → keratan sulfate I biosynthesis, precursor 12 [Golgi apparatus] + UDP [Golgi apparatus]
   Genes: B4GALT5

158. (No4)
   5.4616e-08 prot_O60512 [extracellular] + pmet_HMR_7346 [Golgi apparatus] → keratan sulfate I biosynthesis, precursor 12 [Golgi apparatus] + UDP [Golgi apparatus]
   Genes: B4GALT3

159. (No2)
   0.00053419 prot_Q8NCG5 [extracellular] + pmet_HMR_7345 [Golgi apparatus] → keratan sulfate I biosynthesis, precursor 11 [Golgi apparatus] + PAP [Golgi apparatus]
   Genes: CHST4

160. (No3)
   0.00053419 prot_Q9Y4C5 [extracellular] + pmet_HMR_7345 [Golgi apparatus] → keratan sulfate I biosynthesis, precursor 11 [Golgi apparatus] + PAP [Golgi apparatus]
   Genes: CHST2

161. (No4)
   0.00053419 prot_Q9GZX3 [extracellular] + pmet_HMR_7345 [Golgi apparatus] → keratan sulfate I biosynthesis, precursor 11 [Golgi apparatus] + PAP [Golgi apparatus]
   Genes: CHST6

162. (No2)
   0.00029869 prot_O43505 [extracellular] + pmet_HMR_7344 [Golgi apparatus] → keratan sulfate I biosynthesis, precursor 10 [Golgi apparatus] + UDP [Golgi apparatus]
   Genes: B4GAT1

163. (No3)
   0.00029869 prot_Q67FW5 [extracellular] + pmet_HMR_7344 [Golgi apparatus] → keratan sulfate I biosynthesis, precursor 10 [Golgi apparatus] + UDP [Golgi apparatus]
   Genes: QTGAL

164. (No4)
   0.00029869 prot_Q7Z7M8 [extracellular] + pmet_HMR_7344 [Golgi apparatus] → keratan sulfate I biosynthesis, precursor 10 [Golgi apparatus] + UDP [Golgi apparatus]
   Genes: B3GNT8

165. (No5)
   0.0015694 prot_Q9Y2A9 [extracellular] + pmet_HMR_7344 [Golgi apparatus] → keratan sulfate I biosynthesis, precursor 10 [Golgi apparatus] + UDP [Golgi apparatus]
   Genes: B3GNT3

166. (No2)
   5.4616e-08 prot_O60909 [extracellular] + pmet_HMR_7343 [Golgi apparatus] → keratan sulfate I biosynthesis, precursor 9 [Golgi apparatus] + UDP [Golgi apparatus]
   Genes: B4GALT2

167. (No3)
   5.4616e-08 prot_O43286 [extracellular] + pmet_HMR_7343 [Golgi apparatus] → keratan sulfate I biosynthesis, precursor 9 [Golgi apparatus] + UDP [Golgi apparatus]
   Genes: B4GALT5

168. (No4)
   5.4616e-08 prot_O60512 [extracellular] + pmet_HMR_7343 [Golgi apparatus] → keratan sulfate I biosynthesis, precursor 9 [Golgi apparatus] + UDP [Golgi apparatus]
   Genes: B4GALT3

169. (No2)
   0.00053419 prot_Q8NCG5 [extracellular] + pmet_HMR_7342 [Golgi apparatus] → keratan sulfate I biosynthesis, precursor 8 [Golgi apparatus] + PAP [Golgi apparatus]
   Genes: CHST4

170. (No3)
   0.00053419 prot_Q9Y4C5 [extracellular] + pmet_HMR_7342 [Golgi apparatus] → keratan sulfate I biosynthesis, precursor 8 [Golgi apparatus] + PAP [Golgi apparatus]
   Genes: CHST2

171. (No4)
   0.00053419 prot_Q9GZX3 [extracellular] + pmet_HMR_7342 [Golgi apparatus] → keratan sulfate I biosynthesis, precursor 8 [Golgi apparatus] + PAP [Golgi apparatus]
   Genes: CHST6

172. (No2)
   0.00029869 prot_O43505 [extracellular] + pmet_HMR_7341 [Golgi apparatus] → keratan sulfate I biosynthesis, precursor 7 [Golgi apparatus] + UDP [Golgi apparatus]
   Genes: B4GAT1

173. (No3)
   0.00029869 prot_Q67FW5 [extracellular] + pmet_HMR_7341 [Golgi apparatus] → keratan sulfate I biosynthesis, precursor 7 [Golgi apparatus] + UDP [Golgi apparatus]
   Genes: QTGAL

174. (No4)
   0.00029869 prot_Q7Z7M8 [extracellular] + pmet_HMR_7341 [Golgi apparatus] → keratan sulfate I biosynthesis, precursor 7 [Golgi apparatus] + UDP [Golgi apparatus]
   Genes: B3GNT8

175. (No5)
   0.0015694 prot_Q9Y2A9 [extracellular] + pmet_HMR_7341 [Golgi apparatus] → keratan sulfate I biosynthesis, precursor 7 [Golgi apparatus] + UDP [Golgi apparatus]
   Genes: B3GNT3

176. (No2)
   5.4616e-08 prot_O60909 [extracellular] + pmet_HMR_7340 [Golgi apparatus] → keratan sulfate I biosynthesis, precursor 6 [Golgi apparatus] + UDP [Golgi apparatus]
   Genes: B4GALT2

177. (No3)
   5.4616e-08 prot_O43286 [extracellular] + pmet_HMR_7340 [Golgi apparatus] → keratan sulfate I biosynthesis, precursor 6 [Golgi apparatus] + UDP [Golgi apparatus]
   Genes: B4GALT5

178. (No4)
   5.4616e-08 prot_O60512 [extracellular] + pmet_HMR_7340 [Golgi apparatus] → keratan sulfate I biosynthesis, precursor 6 [Golgi apparatus] + UDP [Golgi apparatus]
   Genes: B4GALT3

179. (No2)
   pmet_HMR_7339 [Golgi apparatus] + 0.00053419 prot_Q8NCG5 [extracellular] → keratan sulfate I biosynthesis, precursor 5 [Golgi apparatus] + PAP [Golgi apparatus]
   Genes: CHST4

180. (No3)
   pmet_HMR_7339 [Golgi apparatus] + 0.00053419 prot_Q9Y4C5 [extracellular] → keratan sulfate I biosynthesis, precursor 5 [Golgi apparatus] + PAP [Golgi apparatus]
   Genes: CHST2

181. (No4)
   pmet_HMR_7339 [Golgi apparatus] + 0.00053419 prot_Q9GZX3 [extracellular] → keratan sulfate I biosynthesis, precursor 5 [Golgi apparatus] + PAP [Golgi apparatus]
   Genes: CHST6

182. (No2)
   0.00029869 prot_O43505 [extracellular] + pmet_HMR_7338 [Golgi apparatus] → keratan sulfate I biosynthesis, precursor 4 [Golgi apparatus] + UDP [Golgi apparatus]
   Genes: B4GAT1

183. (No3)
   0.00029869 prot_Q67FW5 [extracellular] + pmet_HMR_7338 [Golgi apparatus] → keratan sulfate I biosynthesis, precursor 4 [Golgi apparatus] + UDP [Golgi apparatus]
   Genes: QTGAL

184. (No4)
   0.00029869 prot_Q7Z7M8 [extracellular] + pmet_HMR_7338 [Golgi apparatus] → keratan sulfate I biosynthesis, precursor 4 [Golgi apparatus] + UDP [Golgi apparatus]
   Genes: B3GNT8

185. (No5)
   0.0015694 prot_Q9Y2A9 [extracellular] + pmet_HMR_7338 [Golgi apparatus] → keratan sulfate I biosynthesis, precursor 4 [Golgi apparatus] + UDP [Golgi apparatus]
   Genes: B3GNT3

186. (No2)
   5.4616e-08 prot_O60909 [extracellular] + pmet_HMR_7337 [Golgi apparatus] → keratan sulfate I biosynthesis, precursor 3 [Golgi apparatus] + UDP [Golgi apparatus]
   Genes: B4GALT2

187. (No3)
   5.4616e-08 prot_O43286 [extracellular] + pmet_HMR_7337 [Golgi apparatus] → keratan sulfate I biosynthesis, precursor 3 [Golgi apparatus] + UDP [Golgi apparatus]
   Genes: B4GALT5

188. (No4)
   5.4616e-08 prot_O60512 [extracellular] + pmet_HMR_7337 [Golgi apparatus] → keratan sulfate I biosynthesis, precursor 3 [Golgi apparatus] + UDP [Golgi apparatus]
   Genes: B4GALT3

189. (No2)
   0.00029869 prot_O43505 [extracellular] + pmet_HMR_7336 [Golgi apparatus] → keratan sulfate I biosynthesis, precursor 2 [Golgi apparatus] + UDP [Golgi apparatus]
   Genes: B4GAT1

190. (No3)
   0.00029869 prot_Q67FW5 [extracellular] + pmet_HMR_7336 [Golgi apparatus] → keratan sulfate I biosynthesis, precursor 2 [Golgi apparatus] + UDP [Golgi apparatus]
   Genes: QTGAL

191. (No4)
   0.00029869 prot_Q7Z7M8 [extracellular] + pmet_HMR_7336 [Golgi apparatus] → keratan sulfate I biosynthesis, precursor 2 [Golgi apparatus] + UDP [Golgi apparatus]
   Genes: B3GNT8

192. (No5)
   0.0015694 prot_Q9Y2A9 [extracellular] + pmet_HMR_7336 [Golgi apparatus] → keratan sulfate I biosynthesis, precursor 2 [Golgi apparatus] + UDP [Golgi apparatus]
   Genes: B3GNT3

193. (No2)
   pmet_HMR_7335 [Golgi apparatus] + 8.6806e-06 prot_Q11203 [extracellular] → CMP [Golgi apparatus] + keratan sulfate I biosynthesis, precursor 1 [Golgi apparatus]
   Genes: ST3GAL3

194. (arm)
   CMP-N-acetylneuraminate + core 2 → pmet_HMR_7442  (Golgi apparatus)
   Genes: ST3GAL1 or ST3GAL4 or ST3GAL2

195. (No1)
   8.6806e-06 prot_Q11201 [extracellular] + pmet_HMR_7442 [Golgi apparatus] → CMP [Golgi apparatus] + keratan sulfate II biosynthesis, precursor 1 [Golgi apparatus]
   Genes: ST3GAL1

196. (arm)
   keratan sulfate II biosynthesis, precursor 1 + UDP-galactose → pmet_HMR_7443  (Golgi apparatus)
   Genes: B4GALT1 or B4GALT2 or B4GALT5 or B4GALT3

197. (No1)
   5.4616e-08 prot_P15291 [extracellular] + pmet_HMR_7443 [Golgi apparatus] → keratan sulfate II biosynthesis, precursor 2 [Golgi apparatus] + UDP [Golgi apparatus]
   Genes: B4GALT1

198. (arm)
   keratan sulfate II biosynthesis, precursor 2 + UDP-N-acetylglucosamine → pmet_HMR_7444  (Golgi apparatus)
   Genes: B3GNT2 or B4GAT1 or QTGAL or B3GNT8 or B3GNT3

199. (No1)
   0.0015694 prot_Q9NY97 [extracellular] + pmet_HMR_7444 [Golgi apparatus] → keratan sulfate II biosynthesis, precursor 3 [Golgi apparatus] + UDP [Golgi apparatus]
   Genes: B3GNT2

200. (arm)
   keratan sulfate II biosynthesis, precursor 3 + UDP-galactose → pmet_HMR_7445  (Golgi apparatus)
   Genes: B4GALT1 or B4GALT2 or B4GALT5 or B4GALT3

201. (No1)
   5.4616e-08 prot_P15291 [extracellular] + pmet_HMR_7445 [Golgi apparatus] → keratan sulfate II biosynthesis, precursor 4 [Golgi apparatus] + UDP [Golgi apparatus]
   Genes: B4GALT1

202. (arm)
   keratan sulfate II biosynthesis, precursor 4 + UDP-N-acetylglucosamine → pmet_HMR_7446  (Golgi apparatus)
   Genes: B3GNT2 or B4GAT1 or QTGAL or B3GNT8 or B3GNT3

203. (No1)
   0.0015694 prot_Q9NY97 [extracellular] + pmet_HMR_7446 [Golgi apparatus] → keratan sulfate II biosynthesis, precursor 5 [Golgi apparatus] + UDP [Golgi apparatus]
   Genes: B3GNT2

204. (arm)
   keratan sulfate II biosynthesis, precursor 5 + PAPS → pmet_HMR_7447  (Golgi apparatus)
   Genes: CHST5 or CHST4 or CHST2 or CHST6

205. (No1)
   0.00053419 prot_Q9GZS9 [extracellular] + pmet_HMR_7447 [Golgi apparatus] → keratan sulfate II biosynthesis, precursor 6 [Golgi apparatus] + PAP [Golgi apparatus]
   Genes: CHST5

206. (arm)
   keratan sulfate II biosynthesis, precursor 6 + UDP-galactose → pmet_HMR_7448  (Golgi apparatus)
   Genes: B4GALT1 or B4GALT2 or B4GALT5 or B4GALT3

207. (No1)
   5.4616e-08 prot_P15291 [extracellular] + pmet_HMR_7448 [Golgi apparatus] → keratan sulfate II biosynthesis, precursor 7 [Golgi apparatus] + UDP [Golgi apparatus]
   Genes: B4GALT1

208. (arm)
   keratan sulfate II biosynthesis, precursor 7 + UDP-N-acetylglucosamine → pmet_HMR_7449  (Golgi apparatus)
   Genes: B3GNT2 or B4GAT1 or QTGAL or B3GNT8 or B3GNT3

209. (No1)
   0.0015694 prot_Q9NY97 [extracellular] + pmet_HMR_7449 [Golgi apparatus] → keratan sulfate II biosynthesis, precursor 8 [Golgi apparatus] + UDP [Golgi apparatus]
   Genes: B3GNT2

210. (arm)
   keratan sulfate II biosynthesis, precursor 8 + PAPS → pmet_HMR_7450  (Golgi apparatus)
   Genes: CHST5 or CHST4 or CHST2 or CHST6

211. (No1)
   0.00053419 prot_Q9GZS9 [extracellular] + pmet_HMR_7450 [Golgi apparatus] → keratan sulfate II biosynthesis, precursor 9 [Golgi apparatus] + PAP [Golgi apparatus]
   Genes: CHST5

212. (arm)
   keratan sulfate II biosynthesis, precursor 9 + UDP-galactose → pmet_HMR_7451  (Golgi apparatus)
   Genes: B4GALT1 or B4GALT2 or B4GALT5 or B4GALT3

213. (No1)
   5.4616e-08 prot_P15291 [extracellular] + pmet_HMR_7451 [Golgi apparatus] → keratan sulfate II biosynthesis, precursor 10 [Golgi apparatus] + UDP [Golgi apparatus]
   Genes: B4GALT1

214. (arm)
   keratan sulfate II biosynthesis, precursor 10 + PAPS → pmet_HMR_7452  (Golgi apparatus)
   Genes: CHST3 or CHST7

215. (No1)
   1.0769 prot_Q7LGC8 [extracellular] + pmet_HMR_7452 [Golgi apparatus] → keratan sulfate II (core 2-linked) [Golgi apparatus] + PAP [Golgi apparatus]
   Genes: CHST3

216. (No2)
   1.0769 prot_Q9NS84 [extracellular] + pmet_HMR_7452 [Golgi apparatus] → keratan sulfate II (core 2-linked) [Golgi apparatus] + PAP [Golgi apparatus]
   Genes: CHST7

217. (No2)
   5.4616e-08 prot_O60909 [extracellular] + pmet_HMR_7451 [Golgi apparatus] → keratan sulfate II biosynthesis, precursor 10 [Golgi apparatus] + UDP [Golgi apparatus]
   Genes: B4GALT2

218. (No3)
   5.4616e-08 prot_O43286 [extracellular] + pmet_HMR_7451 [Golgi apparatus] → keratan sulfate II biosynthesis, precursor 10 [Golgi apparatus] + UDP [Golgi apparatus]
   Genes: B4GALT5

219. (No4)
   5.4616e-08 prot_O60512 [extracellular] + pmet_HMR_7451 [Golgi apparatus] → keratan sulfate II biosynthesis, precursor 10 [Golgi apparatus] + UDP [Golgi apparatus]
   Genes: B4GALT3

220. (No2)
   0.00053419 prot_Q8NCG5 [extracellular] + pmet_HMR_7450 [Golgi apparatus] → keratan sulfate II biosynthesis, precursor 9 [Golgi apparatus] + PAP [Golgi apparatus]
   Genes: CHST4

221. (No3)
   0.00053419 prot_Q9Y4C5 [extracellular] + pmet_HMR_7450 [Golgi apparatus] → keratan sulfate II biosynthesis, precursor 9 [Golgi apparatus] + PAP [Golgi apparatus]
   Genes: CHST2

222. (No4)
   0.00053419 prot_Q9GZX3 [extracellular] + pmet_HMR_7450 [Golgi apparatus] → keratan sulfate II biosynthesis, precursor 9 [Golgi apparatus] + PAP [Golgi apparatus]
   Genes: CHST6

223. (No2)
   0.00029869 prot_O43505 [extracellular] + pmet_HMR_7449 [Golgi apparatus] → keratan sulfate II biosynthesis, precursor 8 [Golgi apparatus] + UDP [Golgi apparatus]
   Genes: B4GAT1

224. (No3)
   0.00029869 prot_Q67FW5 [extracellular] + pmet_HMR_7449 [Golgi apparatus] → keratan sulfate II biosynthesis, precursor 8 [Golgi apparatus] + UDP [Golgi apparatus]
   Genes: QTGAL

225. (No4)
   0.00029869 prot_Q7Z7M8 [extracellular] + pmet_HMR_7449 [Golgi apparatus] → keratan sulfate II biosynthesis, precursor 8 [Golgi apparatus] + UDP [Golgi apparatus]
   Genes: B3GNT8

226. (No5)
   0.0015694 prot_Q9Y2A9 [extracellular] + pmet_HMR_7449 [Golgi apparatus] → keratan sulfate II biosynthesis, precursor 8 [Golgi apparatus] + UDP [Golgi apparatus]
   Genes: B3GNT3

227. (No2)
   5.4616e-08 prot_O60909 [extracellular] + pmet_HMR_7448 [Golgi apparatus] → keratan sulfate II biosynthesis, precursor 7 [Golgi apparatus] + UDP [Golgi apparatus]
   Genes: B4GALT2

228. (No3)
   5.4616e-08 prot_O43286 [extracellular] + pmet_HMR_7448 [Golgi apparatus] → keratan sulfate II biosynthesis, precursor 7 [Golgi apparatus] + UDP [Golgi apparatus]
   Genes: B4GALT5

229. (No4)
   5.4616e-08 prot_O60512 [extracellular] + pmet_HMR_7448 [Golgi apparatus] → keratan sulfate II biosynthesis, precursor 7 [Golgi apparatus] + UDP [Golgi apparatus]
   Genes: B4GALT3

230. (No2)
   0.00053419 prot_Q8NCG5 [extracellular] + pmet_HMR_7447 [Golgi apparatus] → keratan sulfate II biosynthesis, precursor 6 [Golgi apparatus] + PAP [Golgi apparatus]
   Genes: CHST4

231. (No3)
   0.00053419 prot_Q9Y4C5 [extracellular] + pmet_HMR_7447 [Golgi apparatus] → keratan sulfate II biosynthesis, precursor 6 [Golgi apparatus] + PAP [Golgi apparatus]
   Genes: CHST2

232. (No4)
   0.00053419 prot_Q9GZX3 [extracellular] + pmet_HMR_7447 [Golgi apparatus] → keratan sulfate II biosynthesis, precursor 6 [Golgi apparatus] + PAP [Golgi apparatus]
   Genes: CHST6

233. (No2)
   0.00029869 prot_O43505 [extracellular] + pmet_HMR_7446 [Golgi apparatus] → keratan sulfate II biosynthesis, precursor 5 [Golgi apparatus] + UDP [Golgi apparatus]
   Genes: B4GAT1

234. (No3)
   0.00029869 prot_Q67FW5 [extracellular] + pmet_HMR_7446 [Golgi apparatus] → keratan sulfate II biosynthesis, precursor 5 [Golgi apparatus] + UDP [Golgi apparatus]
   Genes: QTGAL

235. (No4)
   0.00029869 prot_Q7Z7M8 [extracellular] + pmet_HMR_7446 [Golgi apparatus] → keratan sulfate II biosynthesis, precursor 5 [Golgi apparatus] + UDP [Golgi apparatus]
   Genes: B3GNT8

236. (No5)
   0.0015694 prot_Q9Y2A9 [extracellular] + pmet_HMR_7446 [Golgi apparatus] → keratan sulfate II biosynthesis, precursor 5 [Golgi apparatus] + UDP [Golgi apparatus]
   Genes: B3GNT3

237. (No2)
   5.4616e-08 prot_O60909 [extracellular] + pmet_HMR_7445 [Golgi apparatus] → keratan sulfate II biosynthesis, precursor 4 [Golgi apparatus] + UDP [Golgi apparatus]
   Genes: B4GALT2

238. (No3)
   5.4616e-08 prot_O43286 [extracellular] + pmet_HMR_7445 [Golgi apparatus] → keratan sulfate II biosynthesis, precursor 4 [Golgi apparatus] + UDP [Golgi apparatus]
   Genes: B4GALT5

239. (No4)
   5.4616e-08 prot_O60512 [extracellular] + pmet_HMR_7445 [Golgi apparatus] → keratan sulfate II biosynthesis, precursor 4 [Golgi apparatus] + UDP [Golgi apparatus]
   Genes: B4GALT3

240. (No2)
   0.00029869 prot_O43505 [extracellular] + pmet_HMR_7444 [Golgi apparatus] → keratan sulfate II biosynthesis, precursor 3 [Golgi apparatus] + UDP [Golgi apparatus]
   Genes: B4GAT1

241. (No3)
   0.00029869 prot_Q67FW5 [extracellular] + pmet_HMR_7444 [Golgi apparatus] → keratan sulfate II biosynthesis, precursor 3 [Golgi apparatus] + UDP [Golgi apparatus]
   Genes: QTGAL

242. (No4)
   0.00029869 prot_Q7Z7M8 [extracellular] + pmet_HMR_7444 [Golgi apparatus] → keratan sulfate II biosynthesis, precursor 3 [Golgi apparatus] + UDP [Golgi apparatus]
   Genes: B3GNT8

243. (No5)
   0.0015694 prot_Q9Y2A9 [extracellular] + pmet_HMR_7444 [Golgi apparatus] → keratan sulfate II biosynthesis, precursor 3 [Golgi apparatus] + UDP [Golgi apparatus]
   Genes: B3GNT3

244. (No2)
   5.4616e-08 prot_O60909 [extracellular] + pmet_HMR_7443 [Golgi apparatus] → keratan sulfate II biosynthesis, precursor 2 [Golgi apparatus] + UDP [Golgi apparatus]
   Genes: B4GALT2

245. (No3)
   5.4616e-08 prot_O43286 [extracellular] + pmet_HMR_7443 [Golgi apparatus] → keratan sulfate II biosynthesis, precursor 2 [Golgi apparatus] + UDP [Golgi apparatus]
   Genes: B4GALT5

246. (No4)
   5.4616e-08 prot_O60512 [extracellular] + pmet_HMR_7443 [Golgi apparatus] → keratan sulfate II biosynthesis, precursor 2 [Golgi apparatus] + UDP [Golgi apparatus]
   Genes: B4GALT3

247. (No2)
   0.00047081 prot_Q11206 [extracellular] + pmet_HMR_7442 [Golgi apparatus] → CMP [Golgi apparatus] + keratan sulfate II biosynthesis, precursor 1 [Golgi apparatus]
   Genes: ST3GAL4

248. (No3)
   8.6806e-06 prot_Q16842 [extracellular] + pmet_HMR_7442 [Golgi apparatus] → CMP [Golgi apparatus] + keratan sulfate II biosynthesis, precursor 1 [Golgi apparatus]
   Genes: ST3GAL2

249. (arm)
   core 4 + 2 UDP-galactose → pmet_HMR_7471  (Golgi apparatus)
   Genes: B4GALT1 or B4GALT2 or B4GALT5 or B4GALT3

250. (No1)
   1.0923e-07 prot_P15291 [extracellular] + pmet_HMR_7471 [Golgi apparatus] → keratan sulfate II (core 4-linked), biosynthesis, precursor 1 [Golgi apparatus] + 2 UDP [Golgi apparatus]
   Genes: B4GALT1

251. (arm)
   CMP-N-acetylneuraminate + keratan sulfate II (core 4-linked), biosynthesis, precursor 1 → pmet_HMR_7472  (Golgi apparatus)
   Genes: ST3GAL1 or ST3GAL4 or ST3GAL2

252. (No1)
   8.6806e-06 prot_Q11201 [extracellular] + pmet_HMR_7472 [Golgi apparatus] → CMP [Golgi apparatus] + keratan sulfate II (core 4-linked), biosynthesis, precursor 2 [Golgi apparatus]
   Genes: ST3GAL1

253. (arm)
   keratan sulfate II (core 4-linked), biosynthesis, precursor 2 + UDP-N-acetylglucosamine → pmet_HMR_7473  (Golgi apparatus)
   Genes: B3GNT2 or B4GAT1 or QTGAL or B3GNT8 or B3GNT3

254. (No1)
   0.0015694 prot_Q9NY97 [extracellular] + pmet_HMR_7473 [Golgi apparatus] → keratan sulfate II (core 4-linked), biosynthesis, precursor 3 [Golgi apparatus] + UDP [Golgi apparatus]
   Genes: B3GNT2

255. (arm)
   keratan sulfate II (core 4-linked), biosynthesis, precursor 3 + UDP-galactose → pmet_HMR_7474  (Golgi apparatus)
   Genes: B4GALT1 or B4GALT2 or B4GALT5 or B4GALT3

256. (No1)
   5.4616e-08 prot_P15291 [extracellular] + pmet_HMR_7474 [Golgi apparatus] → keratan sulfate II (core 4-linked), biosynthesis, precursor 4 [Golgi apparatus] + UDP [Golgi apparatus]
   Genes: B4GALT1

257. (arm)
   keratan sulfate II (core 4-linked), biosynthesis, precursor 4 + UDP-N-acetylglucosamine → pmet_HMR_7475  (Golgi apparatus)
   Genes: B3GNT2 or B4GAT1 or QTGAL or B3GNT8 or B3GNT3

258. (No1)
   0.0015694 prot_Q9NY97 [extracellular] + pmet_HMR_7475 [Golgi apparatus] → keratan sulfate II (core 4-linked), biosynthesis, precursor 5 [Golgi apparatus] + UDP [Golgi apparatus]
   Genes: B3GNT2

259. (arm)
   keratan sulfate II (core 4-linked), biosynthesis, precursor 5 + PAPS → pmet_HMR_7476  (Golgi apparatus)
   Genes: CHST5 or CHST4 or CHST2 or CHST6

260. (No1)
   0.00053419 prot_Q9GZS9 [extracellular] + pmet_HMR_7476 [Golgi apparatus] → keratan sulfate II (core 4-linked), biosynthesis, precursor 6 [Golgi apparatus] + PAP [Golgi apparatus]
   Genes: CHST5

261. (arm)
   keratan sulfate II (core 4-linked), biosynthesis, precursor 6 + UDP-galactose → pmet_HMR_7477  (Golgi apparatus)
   Genes: B4GALT1 or B4GALT2 or B4GALT5 or B4GALT3

262. (No1)
   5.4616e-08 prot_P15291 [extracellular] + pmet_HMR_7477 [Golgi apparatus] → keratan sulfate II (core 4-linked), biosynthesis, precursor 7 [Golgi apparatus] + UDP [Golgi apparatus]
   Genes: B4GALT1

263. (arm)
   keratan sulfate II (core 4-linked), biosynthesis, precursor 7 + UDP-N-acetylglucosamine → pmet_HMR_7478  (Golgi apparatus)
   Genes: B3GNT2 or B4GAT1 or QTGAL or B3GNT8 or B3GNT3

264. (No1)
   0.0015694 prot_Q9NY97 [extracellular] + pmet_HMR_7478 [Golgi apparatus] → keratan sulfate II (core 4-linked), biosynthesis, precursor 8 [Golgi apparatus] + UDP [Golgi apparatus]
   Genes: B3GNT2

265. (arm)
   keratan sulfate II (core 4-linked), biosynthesis, precursor 8 + PAPS → pmet_HMR_7479  (Golgi apparatus)
   Genes: CHST5 or CHST4 or CHST2 or CHST6

266. (No1)
   0.00053419 prot_Q9GZS9 [extracellular] + pmet_HMR_7479 [Golgi apparatus] → keratan sulfate II (core 4-linked), biosynthesis, precursor 9 [Golgi apparatus] + PAP [Golgi apparatus]
   Genes: CHST5

267. (arm)
   keratan sulfate II (core 4-linked), biosynthesis, precursor 9 + UDP-galactose → pmet_HMR_7480  (Golgi apparatus)
   Genes: B4GALT1 or B4GALT2 or B4GALT5 or B4GALT3

268. (No1)
   5.4616e-08 prot_P15291 [extracellular] + pmet_HMR_7480 [Golgi apparatus] → keratan sulfate II (core 4-linked), biosynthesis, precursor 10 [Golgi apparatus] + UDP [Golgi apparatus]
   Genes: B4GALT1

269. (arm)
   keratan sulfate II (core 4-linked), biosynthesis, precursor 10 + PAPS → pmet_HMR_7481  (Golgi apparatus)
   Genes: CHST3 or CHST7

270. (No1)
   1.0769 prot_Q7LGC8 [extracellular] + pmet_HMR_7481 [Golgi apparatus] → keratan sulfate II (core 4-linked) [Golgi apparatus] + PAP [Golgi apparatus]
   Genes: CHST3

271. (No2)
   1.0769 prot_Q9NS84 [extracellular] + pmet_HMR_7481 [Golgi apparatus] → keratan sulfate II (core 4-linked) [Golgi apparatus] + PAP [Golgi apparatus]
   Genes: CHST7

272. (No2)
   5.4616e-08 prot_O60909 [extracellular] + pmet_HMR_7480 [Golgi apparatus] → keratan sulfate II (core 4-linked), biosynthesis, precursor 10 [Golgi apparatus] + UDP [Golgi apparatus]
   Genes: B4GALT2

273. (No3)
   5.4616e-08 prot_O43286 [extracellular] + pmet_HMR_7480 [Golgi apparatus] → keratan sulfate II (core 4-linked), biosynthesis, precursor 10 [Golgi apparatus] + UDP [Golgi apparatus]
   Genes: B4GALT5

274. (No4)
   5.4616e-08 prot_O60512 [extracellular] + pmet_HMR_7480 [Golgi apparatus] → keratan sulfate II (core 4-linked), biosynthesis, precursor 10 [Golgi apparatus] + UDP [Golgi apparatus]
   Genes: B4GALT3

275. (No2)
   0.00053419 prot_Q8NCG5 [extracellular] + pmet_HMR_7479 [Golgi apparatus] → keratan sulfate II (core 4-linked), biosynthesis, precursor 9 [Golgi apparatus] + PAP [Golgi apparatus]
   Genes: CHST4

276. (No3)
   0.00053419 prot_Q9Y4C5 [extracellular] + pmet_HMR_7479 [Golgi apparatus] → keratan sulfate II (core 4-linked), biosynthesis, precursor 9 [Golgi apparatus] + PAP [Golgi apparatus]
   Genes: CHST2

277. (No4)
   0.00053419 prot_Q9GZX3 [extracellular] + pmet_HMR_7479 [Golgi apparatus] → keratan sulfate II (core 4-linked), biosynthesis, precursor 9 [Golgi apparatus] + PAP [Golgi apparatus]
   Genes: CHST6

278. (No2)
   0.00029869 prot_O43505 [extracellular] + pmet_HMR_7478 [Golgi apparatus] → keratan sulfate II (core 4-linked), biosynthesis, precursor 8 [Golgi apparatus] + UDP [Golgi apparatus]
   Genes: B4GAT1

279. (No3)
   0.00029869 prot_Q67FW5 [extracellular] + pmet_HMR_7478 [Golgi apparatus] → keratan sulfate II (core 4-linked), biosynthesis, precursor 8 [Golgi apparatus] + UDP [Golgi apparatus]
   Genes: QTGAL

280. (No4)
   0.00029869 prot_Q7Z7M8 [extracellular] + pmet_HMR_7478 [Golgi apparatus] → keratan sulfate II (core 4-linked), biosynthesis, precursor 8 [Golgi apparatus] + UDP [Golgi apparatus]
   Genes: B3GNT8

281. (No5)
   0.0015694 prot_Q9Y2A9 [extracellular] + pmet_HMR_7478 [Golgi apparatus] → keratan sulfate II (core 4-linked), biosynthesis, precursor 8 [Golgi apparatus] + UDP [Golgi apparatus]
   Genes: B3GNT3

282. (No2)
   5.4616e-08 prot_O60909 [extracellular] + pmet_HMR_7477 [Golgi apparatus] → keratan sulfate II (core 4-linked), biosynthesis, precursor 7 [Golgi apparatus] + UDP [Golgi apparatus]
   Genes: B4GALT2

283. (No3)
   5.4616e-08 prot_O43286 [extracellular] + pmet_HMR_7477 [Golgi apparatus] → keratan sulfate II (core 4-linked), biosynthesis, precursor 7 [Golgi apparatus] + UDP [Golgi apparatus]
   Genes: B4GALT5

284. (No4)
   5.4616e-08 prot_O60512 [extracellular] + pmet_HMR_7477 [Golgi apparatus] → keratan sulfate II (core 4-linked), biosynthesis, precursor 7 [Golgi apparatus] + UDP [Golgi apparatus]
   Genes: B4GALT3

285. (No2)
   0.00053419 prot_Q8NCG5 [extracellular] + pmet_HMR_7476 [Golgi apparatus] → keratan sulfate II (core 4-linked), biosynthesis, precursor 6 [Golgi apparatus] + PAP [Golgi apparatus]
   Genes: CHST4

286. (No3)
   0.00053419 prot_Q9Y4C5 [extracellular] + pmet_HMR_7476 [Golgi apparatus] → keratan sulfate II (core 4-linked), biosynthesis, precursor 6 [Golgi apparatus] + PAP [Golgi apparatus]
   Genes: CHST2

287. (No4)
   0.00053419 prot_Q9GZX3 [extracellular] + pmet_HMR_7476 [Golgi apparatus] → keratan sulfate II (core 4-linked), biosynthesis, precursor 6 [Golgi apparatus] + PAP [Golgi apparatus]
   Genes: CHST6

288. (No2)
   0.00029869 prot_O43505 [extracellular] + pmet_HMR_7475 [Golgi apparatus] → keratan sulfate II (core 4-linked), biosynthesis, precursor 5 [Golgi apparatus] + UDP [Golgi apparatus]
   Genes: B4GAT1

289. (No3)
   0.00029869 prot_Q67FW5 [extracellular] + pmet_HMR_7475 [Golgi apparatus] → keratan sulfate II (core 4-linked), biosynthesis, precursor 5 [Golgi apparatus] + UDP [Golgi apparatus]
   Genes: QTGAL

290. (No4)
   0.00029869 prot_Q7Z7M8 [extracellular] + pmet_HMR_7475 [Golgi apparatus] → keratan sulfate II (core 4-linked), biosynthesis, precursor 5 [Golgi apparatus] + UDP [Golgi apparatus]
   Genes: B3GNT8

291. (No5)
   0.0015694 prot_Q9Y2A9 [extracellular] + pmet_HMR_7475 [Golgi apparatus] → keratan sulfate II (core 4-linked), biosynthesis, precursor 5 [Golgi apparatus] + UDP [Golgi apparatus]
   Genes: B3GNT3

292. (No2)
   5.4616e-08 prot_O60909 [extracellular] + pmet_HMR_7474 [Golgi apparatus] → keratan sulfate II (core 4-linked), biosynthesis, precursor 4 [Golgi apparatus] + UDP [Golgi apparatus]
   Genes: B4GALT2

293. (No3)
   5.4616e-08 prot_O43286 [extracellular] + pmet_HMR_7474 [Golgi apparatus] → keratan sulfate II (core 4-linked), biosynthesis, precursor 4 [Golgi apparatus] + UDP [Golgi apparatus]
   Genes: B4GALT5

294. (No4)
   5.4616e-08 prot_O60512 [extracellular] + pmet_HMR_7474 [Golgi apparatus] → keratan sulfate II (core 4-linked), biosynthesis, precursor 4 [Golgi apparatus] + UDP [Golgi apparatus]
   Genes: B4GALT3

295. (No2)
   0.00029869 prot_O43505 [extracellular] + pmet_HMR_7473 [Golgi apparatus] → keratan sulfate II (core 4-linked), biosynthesis, precursor 3 [Golgi apparatus] + UDP [Golgi apparatus]
   Genes: B4GAT1

296. (No3)
   0.00029869 prot_Q67FW5 [extracellular] + pmet_HMR_7473 [Golgi apparatus] → keratan sulfate II (core 4-linked), biosynthesis, precursor 3 [Golgi apparatus] + UDP [Golgi apparatus]
   Genes: QTGAL

297. (No4)
   0.00029869 prot_Q7Z7M8 [extracellular] + pmet_HMR_7473 [Golgi apparatus] → keratan sulfate II (core 4-linked), biosynthesis, precursor 3 [Golgi apparatus] + UDP [Golgi apparatus]
   Genes: B3GNT8

298. (No5)
   0.0015694 prot_Q9Y2A9 [extracellular] + pmet_HMR_7473 [Golgi apparatus] → keratan sulfate II (core 4-linked), biosynthesis, precursor 3 [Golgi apparatus] + UDP [Golgi apparatus]
   Genes: B3GNT3

299. (No2)
   0.00047081 prot_Q11206 [extracellular] + pmet_HMR_7472 [Golgi apparatus] → CMP [Golgi apparatus] + keratan sulfate II (core 4-linked), biosynthesis, precursor 2 [Golgi apparatus]
   Genes: ST3GAL4

300. (No3)
   8.6806e-06 prot_Q16842 [extracellular] + pmet_HMR_7472 [Golgi apparatus] → CMP [Golgi apparatus] + keratan sulfate II (core 4-linked), biosynthesis, precursor 2 [Golgi apparatus]
   Genes: ST3GAL2

301. (No2)
   1.0923e-07 prot_O60909 [extracellular] + pmet_HMR_7471 [Golgi apparatus] → keratan sulfate II (core 4-linked), biosynthesis, precursor 1 [Golgi apparatus] + 2 UDP [Golgi apparatus]
   Genes: B4GALT2

302. (No3)
   1.0923e-07 prot_O43286 [extracellular] + pmet_HMR_7471 [Golgi apparatus] → keratan sulfate II (core 4-linked), biosynthesis, precursor 1 [Golgi apparatus] + 2 UDP [Golgi apparatus]
   Genes: B4GALT5

303. (No4)
   1.0923e-07 prot_O60512 [extracellular] + pmet_HMR_7471 [Golgi apparatus] → keratan sulfate II (core 4-linked), biosynthesis, precursor 1 [Golgi apparatus] + 2 UDP [Golgi apparatus]
   Genes: B4GALT3